Pathway: Nitrotoluene degradation - Tardiphaga alba
KEGG pathway talz00633
Organism: Tardiphaga alba (Prokaryotes > Bacteria > Alphaproteobacteria > Tardiphaga)
The steps and any description are KEGG's general ones. This genome's genes are matched to them by orthology.
Class: Metabolism > Xenobiotics biodegradation and metabolism

Reactions:
  Trinitrotoluene => 4-Hydroxylamino-2,6-dinitrotoluene. Trinitrotoluene + 2 NADPH + 2 H+ <=> 4-Hydroxylamino-2,6-dinitrotoluene + 2 NADP+ + H2O (R08014, EC 1.-.-.-). Catalysed by N-ethylmaleimide reductase: RPMA_02575, RPMA_03630, RPMA_05415, RPMA_17325.
  Trinitrotoluene => 4-Hydroxylamino-2,6-dinitrotoluene. Trinitrotoluene + 2 NADH + 2 H+ <=> 4-Hydroxylamino-2,6-dinitrotoluene + 2 NAD+ + H2O (R08017, EC 1.-.-.-). Catalysed by N-ethylmaleimide reductase: RPMA_02575, RPMA_03630, RPMA_05415, RPMA_17325.
  Trinitrotoluene => 2-Hydroxylamino-4,6-dinitrotoluene. Trinitrotoluene + 2 NADH + 2 H+ <=> 2-Hydroxylamino-4,6-dinitrotoluene + 2 NAD+ + H2O (R08042, EC 1.-.-.-). Catalysed by N-ethylmaleimide reductase: RPMA_02575, RPMA_03630, RPMA_05415, RPMA_17325.
  2,4-Dinitrotoluene => 4-Methyl-5-nitrocatechol. 2,4-Dinitrotoluene + NADH + Oxygen + H+ <=> 4-Methyl-5-nitrocatechol + NAD+ + Nitrite (R09233, EC 1.14.12.24). Catalysed by naphthalene 1,2-dioxygenase ferredoxin component: RPMA_26285.
